Transport, extracellular in Psychroflexus gondwanensis ACAM 44
Subsystem of EMBL GEMs Psychroflexus gondwanensis ACAM 44, a genome-scale metabolic model of Psychroflexus gondwanensis ACAM 44. It holds 34 reactions and 24 genes.
The model file names no subsystems; reactions are grouped by the subsystem or pathway that their identifiers have in BiGG, VMH, KEGG or MetaCyc, so a group may be only a fragment of its pathway.

1. Acetaldehyde reversible transport (ACALDt)
   Acetaldehyde [extracellular space] <-> Acetaldehyde [cytosol]
   Genes: none (spontaneous)

2. Alanine-Sodium symporter (ALAt4)
   L-Alanine [extracellular space] + Sodium [extracellular space] -> L-Alanine [cytosol] + Sodium [cytosol]
   Genes: WP_003440856.1

3. L arganine reversible transport via proton symport (ARGt2r)
   L-Arginine [extracellular space] + H+ [extracellular space] -> L-Arginine [cytosol] + H+ [cytosol]
   Genes: WP_003440283.1

4. ARGtiDF (ARGt5r)
   L-Arginine [extracellular space] <-> L-Arginine [cytosol]
   Genes: WP_003440283.1

5. Benzoate transport (diffusion) (BZt)
   Benzoate [extracellular space] <-> Benzoate [cytosol]
   Genes: none (spontaneous)

6. Choline transport via proton symport (CHLt2)
   Choline [extracellular space] + H+ [extracellular space] <-> Choline [cytosol] + H+ [cytosol]
   Genes: WP_003438739.1

7. CO2 transporter via diffusion (CO2t)
   CO2 [extracellular space] <-> CO2 [cytosol]
   Genes: none (spontaneous)

8. Deoxyadenosine transport in via proton symport (DADNt2)
   Deoxyadenosine [extracellular space] + H+ [extracellular space] -> Deoxyadenosine [cytosol] + H+ [cytosol]
   Genes: WP_003441128.1

9. Deoxycytidine transport in via proton symport (DCYTt2)
   Deoxycytidine [extracellular space] + H+ [extracellular space] -> Deoxycytidine [cytosol] + H+ [cytosol]
   Genes: WP_003441128.1

10. Deoxyuridine transport in via proton symport (DURIt2)
   Deoxyuridine [extracellular space] + H+ [extracellular space] -> Deoxyuridine [cytosol] + H+ [cytosol]
   Genes: WP_003441128.1

11. Ethanolamine transport via diffusion  extracellular (ETHAt)
   Ethanolamine [extracellular space] <-> Ethanolamine [cytosol]

12. Glyceraldehyde facilitated diffusion (GLYALDt)
   D-Glyceraldehyde [extracellular space] <-> D-Glyceraldehyde [cytosol]
   Genes: WP_003434660.1

13. Glycolate transport via proton symport, reversible (GLYCLTt2r)
   Glycolate [extracellular space] + H+ [extracellular space] <-> Glycolate [cytosol] + H+ [cytosol]

14. Glycerol transport via channel (GLYCt)
   Glycerol [cytosol] <-> Glycerol [extracellular space]
   Genes: WP_003434660.1

15. Glutathione transport (GTHRDt2)
   Reduced glutathione [extracellular space] -> Reduced glutathione [cytosol]

16. H2O transport via diffusion (H2Ot)
   H2O [extracellular space] <-> H2O [cytosol]
   Genes: none (spontaneous)

17. H2St
   Hydrogen sulfide [extracellular space] <-> Hydrogen sulfide [cytosol]
   Genes: none (spontaneous)

18. Potassium reversible transport  via proton symport (Kt2r)
   H+ [extracellular space] + Potassium [extracellular space] -> H+ [cytosol] + Potassium [cytosol]
   Genes: WP_003435537.1 or WP_003437379.1 or WP_003441260.1

19. Lactose transport via proton symport (LCTSt)
   H+ [extracellular space] + Lactose [extracellular space] <-> H+ [cytosol] + Lactose [cytosol]

20. LYStiDF (LYSt5r)
   L-Lysine [extracellular space] <-> L-Lysine [cytosol]
   Genes: WP_003440283.1

21. Sodium proton antiporter  HNA is 11 (NAt3_1)
   Sodium [cytosol] + H+ [extracellular space] -> H+ [cytosol] + Sodium [extracellular space]
   Genes: WP_003439636.1 or WP_003439638.1 or WP_003439640.1 or WP_003439641.1 or WP_003439644.1 or WP_003439646.1 or WP_003439648.1 or WP_003442180.1

22. Ammonia reversible transport (NH4t)
   Ammonium [extracellular space] <-> Ammonium [cytosol]
   Genes: WP_003438496.1 (can also be spontaneous)

23. NMN permease (NMNP)
   NMN [extracellular space] -> NMN [cytosol]
   Genes: WP_040555956.1

24. O2 transport  diffusion (O2t)
   O2 [extracellular space] <-> O2 [cytosol]
   Genes: none (spontaneous)

25. Phosphate reversible transport via symport (PIt2r)
   H+ [extracellular space] + Phosphate [extracellular space] <-> H+ [cytosol] + Phosphate [cytosol]
   Genes: WP_003436609.1

26. L proline reversible transport via proton symport (PROt2r)
   H+ [extracellular space] + L-Proline [extracellular space] <-> H+ [cytosol] + L-Proline [cytosol]
   Genes: WP_003438406.1 or WP_003441550.1 or WP_003441762.1

27. Na+/Proline-L symporter (PROt4)
   Sodium [extracellular space] + L-Proline [extracellular space] -> Sodium [cytosol] + L-Proline [cytosol]
   Genes: WP_003441762.1 or WP_040555810.1

28. SO4t4 2 (SO4t4_2)
   2 Sodium [extracellular space] + Sulfate [extracellular space] -> 2 Sodium [cytosol] + Sulfate [cytosol]
   Genes: WP_003437126.1

29. Thiamine transport in via proton symport (THMt2)
   H+ [extracellular space] + Thiamin [extracellular space] -> H+ [cytosol] + Thiamin [cytosol]

30. Urea transport via facilitate diffusion (UREAt)
   Urea [extracellular space] <-> Urea [cytosol]
   Genes: WP_003434660.1

31. Uridine transport in via proton symport (URIt2)
   H+ [extracellular space] + Uridine [extracellular space] -> H+ [cytosol] + Uridine [cytosol]
   Genes: WP_003441128.1

32. Xanthine reversible transport (XANt)
   Xanthine [extracellular space] <-> Xanthine [cytosol]

33. Ornithine transport via diffusion (ORNt)
   Ornithine [extracellular space] <-> Ornithine [cytosol]
   Genes: WP_003440283.1

34. Putrescine/ornithine antiporter (PTRCORNt7)
   Ornithine [cytosol] + Putrescine [extracellular space] <-> Putrescine [cytosol] + Ornithine [extracellular space]
   Genes: WP_003440283.1

Genes: WP_003440856.1, WP_003440283.1, WP_003438739.1, WP_003441128.1, WP_003434660.1, WP_003435537.1, WP_003437379.1, WP_003441260.1, WP_003439636.1, WP_003439638.1, WP_003439640.1, WP_003439641.1, WP_003439644.1, WP_003439646.1, WP_003439648.1, WP_003442180.1, WP_003438496.1, WP_040555956.1, WP_003436609.1, WP_003438406.1, WP_003441550.1, WP_003441762.1, WP_040555810.1, WP_003437126.1